Organism: Pollutimonas bauzanensis. Proteins placed by automatic annotation (unreviewed entries).

Member: 6-carboxytetrahydropterin synthase (EC 4.1.2.50). Genes: SAMN04488135_11556 (A0A1M5ZIS2)
  7,8-dihydroneopterin 3'-triphosphate + H2O = 6-carboxy-5,6,7,8-tetrahydropterin + triphosphate + acetaldehyde + 2 H(+) [RHEA:27966]
Member: 7-carboxy-7-deazaguanine synthase (EC 4.3.99.3). Genes: queE (SAMN04488135_11558, A0A1M5ZIU4)
  6-carboxy-5,6,7,8-tetrahydropterin + H(+) = 7-carboxy-7-carbaguanine + NH4(+) [RHEA:27974]
Member: 7-cyano-7-deazaguanine synthase (EC 6.3.4.20). Genes: queC (SAMN04488135_11557, A0A1M5ZIT2)
  7-carboxy-7-carbaguanine + NH4(+) + 2 ATP = 7-cyano-7-carbaguanine + 2 AMP + 2 diphosphate + 2 H(+) [RHEA:27982]

Pathway: 7-cyano-7-deazaguanine biosynthesis (purine metabolism) in Pollutimonas bauzanensis.
